Organism: Eutrema salsugineum
Source: PlantRegMap
Method: promoter motif matches that lie in conserved elements or pass the FunTFBS conservation filter

Targets with a functional binding site (FunTFBS) (123):
Thhalv10000397m.g, Thhalv10000525m.g, Thhalv10000560m.g, Thhalv10000572m.g, Thhalv10000679m.g, Thhalv10001001m.g, Thhalv10001548m.g, Thhalv10001561m.g, Thhalv10002484m.g, Thhalv10002754m.g, Thhalv10002839m.g, Thhalv10002947m.g, Thhalv10003567m.g, Thhalv10004049m.g, Thhalv10004501m.g, Thhalv10004575m.g, Thhalv10004733m.g, Thhalv10004800m.g, Thhalv10005354m.g, Thhalv10005409m.g, Thhalv10005513m.g, Thhalv10005657m.g, Thhalv10005703m.g, Thhalv10005866m.g, Thhalv10006081m.g,
Thhalv10006582m.g, Thhalv10006679m.g, Thhalv10006751m.g, Thhalv10006940m.g, Thhalv10006957m.g, Thhalv10007736m.g, Thhalv10007842m.g, Thhalv10007987m.g, Thhalv10008283m.g, Thhalv10009109m.g, Thhalv10009583m.g, Thhalv10009642m.g, Thhalv10009929m.g, Thhalv10010717m.g, Thhalv10010935m.g, Thhalv10011063m.g, Thhalv10011189m.g, Thhalv10011672m.g, Thhalv10012173m.g, Thhalv10012720m.g, Thhalv10013255m.g, Thhalv10013331m.g, Thhalv10013914m.g, Thhalv10014272m.g, Thhalv10014334m.g,
Thhalv10014366m.g, Thhalv10014428m.g, Thhalv10014685m.g, Thhalv10015204m.g, Thhalv10015488m.g, Thhalv10015490m.g, Thhalv10015654m.g, Thhalv10015823m.g, Thhalv10015868m.g, Thhalv10016300m.g, Thhalv10016337m.g, Thhalv10016376m.g, Thhalv10016419m.g, Thhalv10016578m.g, Thhalv10016999m.g, Thhalv10017272m.g, Thhalv10017489m.g, Thhalv10017563m.g, Thhalv10017644m.g, Thhalv10017878m.g, Thhalv10018151m.g, Thhalv10018830m.g, Thhalv10019133m.g, Thhalv10019315m.g, Thhalv10019527m.g,
Thhalv10019679m.g, Thhalv10019788m.g, Thhalv10019918m.g, Thhalv10020193m.g, Thhalv10020198m.g, Thhalv10020532m.g, Thhalv10020581m.g, Thhalv10020627m.g, Thhalv10021013m.g, Thhalv10021097m.g, Thhalv10021384m.g, Thhalv10021930m.g, Thhalv10022029m.g, Thhalv10022270m.g, Thhalv10022301m.g, Thhalv10022328m.g, Thhalv10022366m.g, Thhalv10022380m.g, Thhalv10022793m.g, Thhalv10022851m.g, Thhalv10023126m.g, Thhalv10023213m.g, Thhalv10023236m.g, Thhalv10024033m.g, Thhalv10024065m.g,
Thhalv10024434m.g, Thhalv10024557m.g, Thhalv10024806m.g, Thhalv10024958m.g, Thhalv10025029m.g, Thhalv10025118m.g, Thhalv10025674m.g, Thhalv10026071m.g, Thhalv10026855m.g, Thhalv10026881m.g, Thhalv10027133m.g, Thhalv10027223m.g, Thhalv10027244m.g, Thhalv10027294m.g, Thhalv10027494m.g, Thhalv10027536m.g, Thhalv10027722m.g, Thhalv10027940m.g, Thhalv10027984m.g, Thhalv10028017m.g, Thhalv10028235m.g, Thhalv10028748m.g, Thhalv10029295m.g

Targets with a motif in a conserved element (283):
Thhalv10005561m.g, Thhalv10008736m.g, Thhalv10018579m.g, Thhalv10004329m.g, Thhalv10027534m.g, Thhalv10020968m.g, Thhalv10029282m.g, Thhalv10010147m.g, Thhalv10019954m.g, Thhalv10008760m.g, Thhalv10029451m.g, Thhalv10010040m.g, Thhalv10014884m.g, Thhalv10028149m.g, Thhalv10009290m.g, Thhalv10013236m.g, Thhalv10003248m.g, Thhalv10026388m.g, Thhalv10004778m.g, Thhalv10019652m.g, Thhalv10024427m.g, Thhalv10003126m.g, Thhalv10012762m.g, Thhalv10023498m.g, Thhalv10027332m.g,
Thhalv10013113m.g, Thhalv10006577m.g, Thhalv10013349m.g, Thhalv10004371m.g, Thhalv10009737m.g, Thhalv10024599m.g, Thhalv10017645m.g, Thhalv10026873m.g, Thhalv10002285m.g, Thhalv10024648m.g, Thhalv10018147m.g, Thhalv10029488m.g, Thhalv10027393m.g, Thhalv10011120m.g, Thhalv10014060m.g, Thhalv10013054m.g, Thhalv10004770m.g, Thhalv10015559m.g, Thhalv10027273m.g, Thhalv10020372m.g, Thhalv10028712m.g, Thhalv10006077m.g, Thhalv10017124m.g, Thhalv10015615m.g, Thhalv10014837m.g,
Thhalv10026045m.g, Thhalv10002427m.g, Thhalv10017551m.g, Thhalv10014747m.g, Thhalv10022422m.g, Thhalv10003732m.g, Thhalv10001285m.g, Thhalv10005527m.g, Thhalv10010148m.g, Thhalv10023177m.g, Thhalv10028913m.g, Thhalv10026256m.g, Thhalv10022099m.g, Thhalv10021600m.g, Thhalv10007369m.g, Thhalv10002455m.g, Thhalv10006401m.g, Thhalv10025619m.g, Thhalv10010282m.g, Thhalv10007833m.g, Thhalv10021678m.g, Thhalv10025289m.g, Thhalv10015878m.g, Thhalv10015498m.g, Thhalv10003577m.g,
Thhalv10017867m.g, Thhalv10002408m.g, Thhalv10016753m.g, Thhalv10002987m.g, Thhalv10021791m.g, Thhalv10015474m.g, Thhalv10015775m.g, Thhalv10027129m.g, Thhalv10027860m.g, Thhalv10007490m.g, Thhalv10020745m.g, Thhalv10028924m.g, Thhalv10001904m.g, Thhalv10003709m.g, Thhalv10021429m.g, Thhalv10005255m.g, Thhalv10026682m.g, Thhalv10007603m.g, Thhalv10027004m.g, Thhalv10028507m.g, Thhalv10022991m.g, Thhalv10022142m.g, Thhalv10005503m.g, Thhalv10005433m.g, Thhalv10010308m.g,
Thhalv10024148m.g, Thhalv10025308m.g, Thhalv10008871m.g, Thhalv10022078m.g, Thhalv10026018m.g, Thhalv10016484m.g, Thhalv10026930m.g, Thhalv10012875m.g, Thhalv10029291m.g, Thhalv10020132m.g, Thhalv10015988m.g, Thhalv10028388m.g, Thhalv10005603m.g, Thhalv10012943m.g, Thhalv10025949m.g, Thhalv10007334m.g, Thhalv10025416m.g, Thhalv10016308m.g, Thhalv10017852m.g, Thhalv10025057m.g, Thhalv10013637m.g, Thhalv10015107m.g, Thhalv10014720m.g, Thhalv10017973m.g, Thhalv10005359m.g,
Thhalv10016972m.g, Thhalv10005888m.g, Thhalv10027540m.g, Thhalv10024349m.g, Thhalv10015448m.g, Thhalv10026789m.g, Thhalv10019138m.g, Thhalv10006434m.g, Thhalv10020085m.g, Thhalv10015915m.g, Thhalv10028112m.g, Thhalv10012092m.g, Thhalv10024619m.g, Thhalv10005774m.g, Thhalv10013240m.g, Thhalv10010248m.g, Thhalv10000798m.g, Thhalv10027421m.g, Thhalv10020146m.g, Thhalv10009454m.g, Thhalv10023398m.g, Thhalv10004330m.g, Thhalv10012930m.g, Thhalv10017011m.g, Thhalv10020930m.g,
Thhalv10012519m.g, Thhalv10026008m.g, Thhalv10000054m.g, Thhalv10000603m.g, Thhalv10028148m.g, Thhalv10013662m.g, Thhalv10007015m.g, Thhalv10005769m.g, Thhalv10010244m.g, Thhalv10004202m.g, Thhalv10027066m.g, Thhalv10028030m.g, Thhalv10010542m.g, Thhalv10016338m.g, Thhalv10017245m.g, Thhalv10013048m.g, Thhalv10025225m.g, Thhalv10006560m.g, Thhalv10026403m.g, Thhalv10012678m.g, Thhalv10010907m.g, Thhalv10012576m.g, Thhalv10022990m.g, Thhalv10001711m.g, Thhalv10016466m.g,
Thhalv10021280m.g, Thhalv10009661m.g, Thhalv10008332m.g, Thhalv10021469m.g, Thhalv10008745m.g, Thhalv10024426m.g, Thhalv10003895m.g, Thhalv10003031m.g, Thhalv10025912m.g, Thhalv10024006m.g, Thhalv10005536m.g, Thhalv10009299m.g, Thhalv10005554m.g, Thhalv10018459m.g, Thhalv10017875m.g, Thhalv10018832m.g, Thhalv10020700m.g, Thhalv10014691m.g, Thhalv10021377m.g, Thhalv10009852m.g, Thhalv10023352m.g, Thhalv10026809m.g, Thhalv10021719m.g, Thhalv10023186m.g, Thhalv10004257m.g,
Thhalv10002481m.g, Thhalv10023270m.g, Thhalv10003705m.g, Thhalv10014047m.g, Thhalv10016097m.g, Thhalv10010657m.g, Thhalv10008249m.g, Thhalv10014051m.g, Thhalv10019436m.g, Thhalv10023097m.g, Thhalv10024591m.g, Thhalv10005874m.g, Thhalv10005966m.g, Thhalv10015832m.g, Thhalv10012505m.g, Thhalv10021083m.g, Thhalv10014959m.g, Thhalv10017244m.g, Thhalv10007345m.g, Thhalv10017658m.g, Thhalv10003731m.g, Thhalv10002607m.g, Thhalv10000662m.g, Thhalv10007282m.g, Thhalv10008120m.g,
Thhalv10018523m.g, Thhalv10012102m.g, Thhalv10006023m.g, Thhalv10012795m.g, Thhalv10026059m.g, Thhalv10016312m.g, Thhalv10000173m.g, Thhalv10011057m.g, Thhalv10021052m.g, Thhalv10007192m.g, Thhalv10011011m.g, Thhalv10003415m.g, Thhalv10001174m.g, Thhalv10012719m.g, Thhalv10020717m.g, Thhalv10006630m.g, Thhalv10007871m.g, Thhalv10003869m.g, Thhalv10021731m.g, Thhalv10013219m.g, Thhalv10005007m.g, Thhalv10012382m.g, Thhalv10023810m.g, Thhalv10017676m.g, Thhalv10009211m.g,
Thhalv10011844m.g, Thhalv10015291m.g, Thhalv10012474m.g, Thhalv10022376m.g, Thhalv10007002m.g, Thhalv10015806m.g, Thhalv10007205m.g, Thhalv10021776m.g, Thhalv10005750m.g, Thhalv10010154m.g, Thhalv10017454m.g, Thhalv10020826m.g, Thhalv10014167m.g, Thhalv10005581m.g, Thhalv10000774m.g, Thhalv10008296m.g, Thhalv10003593m.g, Thhalv10020580m.g, Thhalv10010934m.g, Thhalv10017688m.g, Thhalv10022080m.g, Thhalv10007647m.g, Thhalv10024128m.g, Thhalv10010820m.g, Thhalv10009687m.g,
Thhalv10019233m.g, Thhalv10029359m.g, Thhalv10020212m.g, Thhalv10010703m.g, Thhalv10005456m.g, Thhalv10012422m.g, Thhalv10020284m.g, Thhalv10000421m.g

Regulon: Thhalv10022353m.g targets
